A KEGG organism pathway
Organism: Terrihabitans soli (Prokaryotes > Bacteria > Alphaproteobacteria > Terrihabitans)
Projected from a reference pathway through KEGG orthologs, so not all of it need apply to this organism.

Reaction sequence 1:
1. D-Fructose 6-phosphate => D-Glucosamine 6-phosphate. L-Glutamine + D-Fructose 6-phosphate <=> L-Glutamate + D-Glucosamine 6-phosphate (R00768, EC 2.6.1.16). Catalysed by glutamine---fructose-6-phosphate transaminase (isomerizing): glmS (IZ6_16760).
2. D-Glucosamine 6-phosphate <=> alpha-D-Glucosamine 1-phosphate. alpha-D-Glucosamine 1-phosphate <=> D-Glucosamine 6-phosphate (R02060, EC 5.4.2.10). Catalysed by phosphoglucosamine mutase: glmM (IZ6_06330).
3. alpha-D-Glucosamine 1-phosphate => N-Acetyl-alpha-D-glucosamine 1-phosphate. Acetyl-CoA + alpha-D-Glucosamine 1-phosphate <=> CoA + N-Acetyl-alpha-D-glucosamine 1-phosphate (R05332, EC 2.3.1.157). Catalysed by bifunctional UDP-N-acetylglucosamine pyrophosphorylase / glucosamine-1-phosphate N-acetyltransferase: glmU (IZ6_16740).
4. N-Acetyl-alpha-D-glucosamine 1-phosphate => UDP-N-acetyl-alpha-D-glucosamine. UTP + N-Acetyl-alpha-D-glucosamine 1-phosphate <=> Diphosphate + UDP-N-acetyl-alpha-D-glucosamine (R00416, EC 2.7.7.23). Catalysed by bifunctional UDP-N-acetylglucosamine pyrophosphorylase / glucosamine-1-phosphate N-acetyltransferase: glmU.
5. UDP-N-acetyl-alpha-D-glucosamine => UDP-N-acetyl-3-(1-carboxyvinyl)-D-glucosamine. Phosphoenolpyruvate + UDP-N-acetyl-alpha-D-glucosamine <=> UDP-N-acetyl-3-(1-carboxyvinyl)-D-glucosamine + Orthophosphate (R00660, EC 2.5.1.7). Catalysed by UDP-N-acetylglucosamine 1-carboxyvinyltransferase: murA (IZ6_26140).
6. UDP-N-acetyl-3-(1-carboxyvinyl)-D-glucosamine => UDP-N-acetylmuramate. UDP-N-acetylmuramate + NAD+ <=> UDP-N-acetyl-3-(1-carboxyvinyl)-D-glucosamine + NADH + H+ (R03191, EC 1.3.1.98). Catalysed by UDP-N-acetylmuramate dehydrogenase: murB (IZ6_21460). Alternatively: UDP-N-acetylmuramate + NADP+ <=> UDP-N-acetyl-3-(1-carboxyvinyl)-D-glucosamine + NADPH + H+ (R03192, EC 1.3.1.98). Catalysed by UDP-N-acetylmuramate dehydrogenase: murB.

Reaction sequence 2:
1. alpha-D-Glucose => alpha-D-Glucose 6-phosphate. ATP + alpha-D-Glucose <=> ADP + alpha-D-Glucose 6-phosphate (R01786, EC 2.7.1.2). Catalysed by glucokinase: glk (IZ6_00980).
2. alpha-D-Glucose 6-phosphate <=> D-Glucose 1-phosphate. D-Glucose 1-phosphate <=> alpha-D-Glucose 6-phosphate (R00959, EC 5.4.2.2). Catalysed by phosphomannomutase / phosphoglucomutase: IZ6_27760.
3. D-Glucose 1-phosphate <=> UDP-glucose. UTP + D-Glucose 1-phosphate <=> Diphosphate + UDP-glucose (R00289, EC 2.7.7.9). Catalysed by UTP--glucose-1-phosphate uridylyltransferase: galU (IZ6_05470).

Reaction sequence 3:
1. D-Fructose 6-phosphate <=> D-Mannose 6-phosphate. D-Mannose 6-phosphate <=> D-Fructose 6-phosphate (R00772, EC 5.3.1.8). Catalysed by mannose-1-phosphate guanylyltransferase / mannose-6-phosphate isomerase: manC (IZ6_26750).
2. D-Mannose 6-phosphate <=> D-Mannose 1-phosphate (R01818, EC 5.4.2.8). Catalysed by phosphomannomutase / phosphoglucomutase: IZ6_27760.
3. D-Mannose 1-phosphate <=> GDP-mannose. GTP + D-Mannose 1-phosphate <=> Diphosphate + GDP-mannose (R00885, EC 2.7.7.13). Catalysed by mannose-1-phosphate guanylyltransferase / mannose-6-phosphate isomerase: manC.

Reaction sequence 4:
1. UDP-glucose => UDP-glucuronate. UDP-glucose + H2O + 2 NAD+ <=> UDP-glucuronate + 2 NADH + 2 H+ (R00286, EC 1.1.1.22). Catalysed by UDPglucose 6-dehydrogenase: ugdH (IZ6_07300), rkpK (IZ6_26760).
2. UDP-glucuronate <=> UDP-D-galacturonate (R01385, EC 5.1.3.6). Catalysed by UDP-glucuronate 4-epimerase: IZ6_07310.

Reaction sequence 5 (genes listed for only part of it):
1. 1,6-Anhydro-N-acetyl-beta-muramate => N-Acetylmuramic acid 6-phosphate. ATP + 1,6-Anhydro-N-acetyl-beta-muramate + H2O <=> ADP + N-Acetylmuramic acid 6-phosphate (R12755, EC 2.7.1.170). Catalysed by anhydro-N-acetylmuramic acid kinase: anmK (IZ6_18210).
2. N-Acetylmuramic acid 6-phosphate => N-Acetylmuramate. Reaction R11785. No gene is listed for this step.
3. N-Acetylmuramate => N-Acetylmuramic acid alpha-1-phosphate. N-Acetylmuramate + ATP <=> N-Acetylmuramic acid alpha-1-phosphate + ADP (R11024, EC 2.7.1.221). Catalysed by N-acetylmuramate 1-kinase: IZ6_28500.
4. N-Acetylmuramic acid alpha-1-phosphate => UDP-N-acetylmuramate. N-Acetylmuramic acid alpha-1-phosphate + UTP <=> UDP-N-acetylmuramate + Diphosphate (R11025, EC 2.7.7.99). Catalysed by N-acetyl-alpha-D-muramate 1-phosphate uridylyltransferase: galF (IZ6_28510).

Further reactions:
  UDP-glucose <=> UDP-alpha-D-galactose (R00291, EC 5.1.3.2). Catalysed by UDP-glucose 4-epimerase: IZ6_05460.
  N-Acetyl-D-glucosamine => N-Acetyl-alpha-D-glucosamine 1-phosphate. N-Acetyl-D-glucosamine + ATP <=> N-Acetyl-alpha-D-glucosamine 1-phosphate + ADP (R08968, EC 2.7.1.162, 2.7.1.-). Catalysed by N-acetylmuramate 1-kinase: IZ6_28500.
  Chitobiose => N-Acetyl-D-glucosamine. Chitobiose + H2O <=> 2 N-Acetyl-D-glucosamine (R00022, EC 3.2.1.52). Catalysed by beta-N-acetylhexosaminidase: IZ6_14390.
  alpha-D-Glucose 6-phosphate <=> beta-D-Fructose 6-phosphate (R02740, EC 5.3.1.9). Catalysed by glucose-6-phosphate isomerase: IZ6_23940.
  alpha-D-Glucose 6-phosphate <=> D-Fructose 6-phosphate (R13199, EC 5.3.1.9). Catalysed by glucose-6-phosphate isomerase: IZ6_23940.
  D-Glucose 1-phosphate <=> CDP-glucose. CTP + D-Glucose 1-phosphate <=> Diphosphate + CDP-glucose (R00956, EC 2.7.7.33). Catalysed by glucose-1-phosphate cytidylyltransferase: rfbF (IZ6_26470).
  D-Mannose => D-Mannose 6-phosphate. Protein N(pi)-phospho-L-histidine + D-Mannose <=> Protein histidine + D-Mannose 6-phosphate (R02630, EC 2.7.1.191). Catalysed by mannose PTS system EIIA component: IZ6_28410.

Name of this pathway: Amino sugar and nucleotide sugar metabolism - Terrihabitans soli
KEGG pathway tso00520
Class: Metabolism > Glycan biosynthesis and metabolism

Modules complete in this genome:
  UDP-Glc biosynthesis, Glc => UDP-Glc (M00549)
  UDP-GlcNAc biosynthesis, prokaryotes, Fru-6P => UDP-GlcNAc (M00909)
  UDP-MurNAc biosynthesis, Fru-6P => UDP-MurNAc (M00995)
  UDP-GlcA/GalA biosynthesis, UDP-Glc => UDP-GlcA => UDP-GalA (M00999)
  GDP-Man biosynthesis, Fru-6P => GDP-Man (M01000)
